L-ascorbate biosynthesis in Actinomadura litoris

Class: Cofactor biosynthesis. Proteins placed by automatic annotation (unreviewed entries).

Other members. Genes: GNZ18_05515 (A0A7K1KVH6)
